Protein biosynthesis > ribosome biogenesis > small ribosomal subunit (SSU) > SSU processome > pre-40S ribosomal subunit nuclear assembly > assembly factor (FAP7)
Lolium perenne, MapMan bin assignment (PLAZA 5.0)

Identifier: 17.1.3.2.1.15
Parent bin: Protein biosynthesis > ribosome biogenesis > small ribosomal subunit (SSU) > SSU processome > pre-40S ribosomal subunit nuclear assembly

Genes assigned to this bin (1):
- V3.Lp_chr5_0G1040
